Chloroalkane and chloroalkene degradation - Gimesia aquarii
KEGG pathway gaw00625
Organism: Gimesia aquarii (Prokaryotes > Bacteria > Planctomycetota > Gimesia)
The steps and any description are KEGG's general ones. This genome's genes are matched to them by orthology.
Only part of this genome's gene assignments is listed here.
Class: Metabolism > Xenobiotics biodegradation and metabolism

[Reactions]
  Chloroacetaldehyde => Chloroacetic acid. Chloroacetaldehyde + NAD+ + H2O <=> Chloroacetic acid + NADH + H+ (R05286, EC 1.2.1.3). Catalysed by aldehyde dehydrogenase (NAD+): aldA (V144x_21660), betB (V144x_28270).
  Chloroacetic acid => Glycolate. Chloroacetic acid + H2O <=> Glycolate + Hydrochloric acid (R05287, EC 3.8.1.2). Catalysed by 2-haloacid dehalogenase: V144x_03970.
  trans-3-Chloro-2-propene-1-ol => trans-3-Chloroallyl aldehyde. trans-3-Chloro-2-propene-1-ol + NAD+ <=> trans-3-Chloroallyl aldehyde + NADH + H+ (R05233, EC 1.1.1.1). Catalysed by alcohol dehydrogenase, propanol-preferring: adhT (V144x_21890).
  trans-3-Chloroallyl aldehyde => trans-3-Chloroacrylic acid. trans-3-Chloroallyl aldehyde + H2O <=> trans-3-Chloroacrylic acid + 2 H+ (R05237, EC 1.2.1.3). Catalysed by aldehyde dehydrogenase (NAD+): aldA, betB.
  cis-3-Chloro-2-propene-1-ol => cis-3-Chloroallyl aldehyde. cis-3-Chloro-2-propene-1-ol + NAD+ <=> cis-3-Chloroallyl aldehyde + NADH + H+ (R05234, EC 1.1.1.1). Catalysed by alcohol dehydrogenase, propanol-preferring: adhT.
  cis-3-Chloroallyl aldehyde => cis-3-Chloroacrylic acid. cis-3-Chloroallyl aldehyde + H2O <=> cis-3-Chloroacrylic acid + 2 H+ (R05238, EC 1.2.1.3). Catalysed by aldehyde dehydrogenase (NAD+): aldA, betB.
